Thiamine diphosphate biosynthesis in Candidatus Defluviicoccus seviourii

Class: Cofactor biosynthesis. Proteins placed by automatic annotation (unreviewed entries).

Sub-pathway: thiamine phosphate from 4-amino-2-methyl-5-diphosphomethylpyrimidine and 4-methyl-5-(2-phosphoethyl)-thiazole
Step 1 of 1: thiamine phosphate synthase (EC 2.5.1.3). Genes: thiE (DF3PA_80099, A0A564WIM3)
  2-[(2R,5Z)-2-carboxy-4-methylthiazol-5(2H)-ylidene]ethyl phosphate + 4-amino-2-methyl-5-(diphosphooxymethyl)pyrimidine + 2 H(+) = thiamine phosphate + CO2 + diphosphate [RHEA:47844]
  4-methyl-5-(2-phosphooxyethyl)-thiazole + 4-amino-2-methyl-5-(diphosphooxymethyl)pyrimidine + H(+) = thiamine phosphate + diphosphate [RHEA:22328]
  2-(2-carboxy-4-methylthiazol-5-yl)ethyl phosphate + 4-amino-2-methyl-5-(diphosphooxymethyl)pyrimidine + 2 H(+) = thiamine phosphate + CO2 + diphosphate [RHEA:47848]

Sub-pathway: thiamine diphosphate from thiamine phosphate
Step 1 of 1: thiamine-phosphate kinase (EC 2.7.4.16). Genes: thiL (DF3PA_130094, A0A564WAV8)
  thiamine phosphate + ATP = thiamine diphosphate + ADP [RHEA:15913]

Not placed at a step:
Member: thiazole synthase (EC 2.8.1.10). Genes: thiG (DF3PA_130063, A0A564WAQ0)
  [ThiS sulfur-carrier protein]-C-terminal-Gly-aminoethanethioate + 2-iminoacetate + 1-deoxy-D-xylulose 5-phosphate = [ThiS sulfur-carrier protein]-C-terminal Gly-Gly + 2-[(2R,5Z)-2-carboxy-4-methylthiazol-5(2H)-ylidene]ethyl phosphate + 2 H2O + H(+) [RHEA:26297]
Member: aminopyrimidine aminohydrolase (EC 3.5.99.2). Genes: DF3PA_140044 (A0A564WDR2)
  4-amino-5-aminomethyl-2-methylpyrimidine + H2O = 4-amino-5-hydroxymethyl-2-methylpyrimidine + NH4(+) [RHEA:31799]
  thiamine + H2O = 5-(2-hydroxyethyl)-4-methylthiazole + 4-amino-5-hydroxymethyl-2-methylpyrimidine + H(+) [RHEA:17509]
Other members. Genes: DF3PA_10252 (A0A564WA36)
